Pathway: beta-Alanine metabolism - Methanonatronarchaeum sp. AMET-Sl
KEGG pathway meae00410
Organism: Methanonatronarchaeum sp. AMET-Sl (Prokaryotes > Archaea > Methanobacteriota > Methanonatronarchaeum)
The steps and any description are KEGG's general ones. This genome's genes are matched to them by orthology.
Class: Metabolism > Metabolism of other amino acids

[Reactions]
beta-Alanine => D-4'-Phosphopantothenate. ATP + (R)-4-Phosphopantoate + beta-Alanine <=> AMP + Diphosphate + D-4'-Phosphopantothenate (R09379, EC 6.3.2.36). Catalysed by 4-phosphopantoate---beta-alanine ligase: QEN48_02225.
L-Aspartate => beta-Alanine. L-Aspartate <=> beta-Alanine + CO2 (R00489, EC 4.1.1.11). Catalysed by aspartate 1-decarboxylase: QEN48_05430.
